L-proline biosynthesis in Criibacterium bergeronii

Class: Amino-acid biosynthesis. Proteins placed by automatic annotation (unreviewed entries).

Sub-pathway: L-glutamate 5-semialdehyde from L-glutamate
Step 1 of 2: glutamate 5-kinase (EC 2.7.2.11). Genes: proB (BBG48_006770, A0A371IKM5)
  L-glutamate + ATP = L-glutamyl 5-phosphate + ADP [RHEA:14877]
Step 2 of 2: glutamate-5-semialdehyde dehydrogenase (EC 1.2.1.41). Genes: proA (BBG48_006775, A0A371IKP1)
  L-glutamate 5-semialdehyde + phosphate + NADP(+) = L-glutamyl 5-phosphate + NADPH + H(+) [RHEA:19541]

Sub-pathway: L-proline from L-glutamate 5-semialdehyde
Step 1 of 1: pyrroline-5-carboxylate reductase (EC 1.5.1.2). Genes: proC (BBG48_006765, A0A371IKM4)
  L-proline + NAD(+) = (S)-1-pyrroline-5-carboxylate + NADH + 2 H(+) [RHEA:14105]
  L-proline + NADP(+) = (S)-1-pyrroline-5-carboxylate + NADPH + 2 H(+) [RHEA:14109]
